Organism: Polaribacter aestuariivivens. Proteins placed by automatic annotation (unreviewed entries).

Sub-pathway: L-lysine from L-alpha-aminoadipate (fungal route)
Step 3 of 3: saccharopine dehydrogenase (NAD(+), L-lysine-forming) (EC 1.5.1.7). Genes: FDT66_10405 (A0A5S3N393)
  L-saccharopine + NAD(+) + H2O = L-lysine + 2-oxoglutarate + NADH + H(+) [RHEA:12440]

Pathway: L-lysine biosynthesis via AAA pathway (amino-acid biosynthesis) in Polaribacter aestuariivivens.
